Pnma8b
Organism: Mus musculus (translated from human by orthology)
Evidence: text mining, prediction, high-throughput screens or automatic expansion of pathway diagrams; not curated as such by hand
Identifier: G3X9N3

Text-mined or predicted regulation:
Transcription factors without a cited paper, each regulates transcription of Pnma8b: Stat1, Znf263 [PAZAR, DoRothEA confidence D]